Proline degradation in Renibacterium salmoninarum ATCC 33209

Genome GCF_000018885.1 (Actinomycetota); 2 of 2 orthologous groups present.

- AdhE, Succinate-semialdehyde dehydrogenase (COG1012; EC 1.2.1.16): RSAL33209_RS02520 (WP_012244050.1, 460 aa), RSAL33209_RS06530 (WP_233494316.1, 486 aa), RSAL33209_RS07905 (WP_012245207.1, 498 aa), RSAL33209_RS08115 (WP_012245255.1, 499 aa), RSAL33209_RS08555 (WP_012245344.1, 1151 aa), RSAL33209_RS11545 (WP_041685690.1, 476 aa), RSAL33209_RS13210 (WP_041684814.1, 493 aa), RSAL33209_RS19280 (WP_267895895.1, 253 aa), RSAL33209_RS19285 (WP_267895896.1, 246 aa), RSAL33209_RS19410 (WP_267895948.1, 164 aa), RSAL33209_RS19415 (WP_267895915.1, 262 aa)
- PutA, Proline dehydrogenase (COG0506; EC 1.5.5.2): RSAL33209_RS08555 (WP_012245344.1, 1151 aa)
